A KEGG organism pathway
Organism: Aeribacillus composti (Prokaryotes > Bacteria > Bacilli > Aeribacillus)
Derived from the reference map by orthology, which does not show that the pathway is active here.

Reactions
* 3-Oxo-OPC8-CoA => OPC6-CoA. OPC6-CoA + Acetyl-CoA <=> CoA + 3-Oxo-OPC8-CoA (R07891, EC 2.3.1.16). Catalysed by acetyl-CoA acyltransferase: RI196_04225.
* 3-Oxo-OPC6-CoA => OPC4-CoA. OPC4-CoA + Acetyl-CoA <=> CoA + 3-Oxo-OPC6-CoA (R07895, EC 2.3.1.16). Catalysed by acetyl-CoA acyltransferase: RI196_04225.
* 3-Oxo-OPC4-CoA => (+)-7-Isojasmonic acid CoA. (+)-7-Isojasmonic acid CoA + Acetyl-CoA <=> CoA + 3-Oxo-OPC4-CoA (R07899, EC 2.3.1.16). Catalysed by acetyl-CoA acyltransferase: RI196_04225.

The pathway described above: alpha-Linolenic acid metabolism - Aeribacillus composti
KEGG pathway acop00592
Class: Metabolism > Lipid metabolism
